EMBL GEMs Mycoplasma cynos C142: Glycine, serine, alanine, and threonine metabolism
Organism: Mycoplasma cynos C142
3 reactions and 1 gene.
The model file names no subsystems; reactions are grouped by the subsystem or pathway that their identifiers have in BiGG, VMH, KEGG or MetaCyc, so a group may be only a fragment of its pathway.

1. HSDx, EC 1.1.1.3
   L-Homoserine + NAD+ <=> L-Aspartate 4-semialdehyde + H+ + NADH  (cytosol)

2. L-allo-Threonine Aldolase, EC 4.1.2.5
   L-Allo-threonine => Acetaldehyde + Glycine  (cytosol)
   Genes: glyA [WP_015287324_1]

3. Threonine aldolase, EC 4.1.2.5
   L-Threonine => Acetaldehyde + Glycine  (cytosol)
   Genes: glyA [WP_015287324_1]